# Scf00103.g8625 targets

Organism: Utricularia gibba
Source: PlantRegMap
Method: promoter motif matches that lie in conserved elements or pass the FunTFBS conservation filter

Targets with a motif in a conserved element (15):
Scf00705.g20984, Scf00672.g20695, Scf00759.g21489, Scf00771.g21611, Scf00838.g22138, Scf00623.g20166, Scf01143.g23916, Scf00223.g13066, Scf00581.g19730, Scf00036.g4320, Scf00871.g22386, Scf00216.g12860, Scf00350.g16031, Scf01226.g24226, Scf00187.g11909
